# Vancomycin resistance - Frondihabitans sucicola
KEGG pathway fsb01502
Organism: Frondihabitans sucicola (Prokaryotes > Bacteria > Actinomycetota > Frondihabitans)
The steps and any description are KEGG's general ones. This genome's genes are matched to them by orthology.
Class: Human Diseases > Drug resistance: antimicrobial

Genes:
* GCM10025867_35630: D-alanyl-D-alanine dipeptidase [K08641; EC 3.4.13.22]
* ddlA (GCM10025867_09150): D-alanine--D-alanine ligase [K01921; EC 6.3.2.4]
* ddl (GCM10025867_35660): D-alanine--D-alanine ligase [K01921; EC 6.3.2.4]
* alr_1 (GCM10025867_13560): alanine racemase [K01775; EC 5.1.1.1]
* alr_2 (GCM10025867_13570): alanine racemase [K01775; EC 5.1.1.1]
* alr_3 (GCM10025867_35640): alanine racemase [K01775; EC 5.1.1.1]
* murF (GCM10025867_26760): UDP-N-acetylmuramoyl-tripeptide--D-alanyl-D-alanine ligase [K01929; EC 6.3.2.10]
* mraY (GCM10025867_26770): phospho-N-acetylmuramoyl-pentapeptide-transferase [K01000; EC 2.7.8.13]
* GCM10025867_26810: hypothetical protein [K02563; EC 2.4.1.227]
* GCM10025867_15430: hypothetical protein [K07260; EC 3.4.17.14]
